Nitrate reduction (assimilation) in Pseudomonas abyssi

Class: Nitrogen metabolism. Proteins placed by automatic annotation (unreviewed entries).

Other members. Genes: CNQ84_04635 (A0A2A3MLV9), ASB58_04380 (A0A395R923)
